Organism: Phyllostachys edulis
Source: MapMan bin assignment (PLAZA 5.0)

Genes assigned to this bin (2):
- PH02Gene07404
- PH02Gene12370

MapMan bin: Cytoskeleton organisation > actin and tubulin folding > Prefoldin co-chaperone complex > component PFD3
Identifier: 20.3.2.3
Parent bin: Cytoskeleton organisation > actin and tubulin folding > Prefoldin co-chaperone complex
